Ubiquinone biosynthesis in Spartinivicinus ruber S2-4-1H

Genome GCF_011009015.1 (Gammaproteobacteria); 8 of 9 orthologous groups present.

- UbiC, Chorismate lyase (COG3161; EC 4.1.3.40): G4Y78_RS26725 (WP_163836009.1, 201 aa)
  chorismate = 4-hydroxybenzoate + pyruvate
- UbiA, 4-hydroxybenzoate polyprenyltransferase (COG0382; EC 2.5.1.39): G4Y78_RS26730 (WP_163836010.1, 291 aa)
  an all-trans-polyprenyl diphosphate + 4-hydroxybenzoate = a 4-hydroxy-3-(all-trans-polyprenyl)benzoate + diphosphate
- UbiD, 3-polyprenyl-4-hydroxybenzoate decarboxylase catalytic subunit (COG0043; EC 4.1.1.98): G4Y78_RS02855 (WP_163831484.1, 488 aa)
  a 4-hydroxy-3-(all-trans-polyprenyl)benzoate + H(+) = a 2-(all-trans-polyprenyl)phenol + CO2
- UbiX, 3-polyprenyl-4-hydroxybenzoate decarboxylase partner subunit (COG0163; EC 2.5.1.129): G4Y78_RS24310 (WP_163835468.1, 215 aa)
  dimethylallyl phosphate + FMNH2 = prenylated FMNH2 + phosphate
- UbiH, 2-polyprenyl-6-methoxyphenol hydroxylase (COG0654; EC 1.14.13.240): G4Y78_RS01435 (WP_163830957.1, 413 aa), G4Y78_RS01440 (WP_163830958.1, 419 aa), G4Y78_RS14355 (WP_163833673.1, 464 aa)
  a 2-(all-trans-polyprenyl)phenol + NADPH + O2 + H(+) = a 3-(all-trans-polyprenyl)benzene-1,2-diol + NADP(+) + H2O
- AarF, Probable protein kinase of UbiI (COG0661): G4Y78_RS26505 (WP_163835968.1, 535 aa)
- UbiG, 2-polyprenyl-6-hydroxyphenol methylase (COG2227; EC 2.1.1.222): G4Y78_RS02240 (WP_163831245.1, 466 aa), G4Y78_RS02735 (WP_163831430.1, 230 aa), G4Y78_RS10765 (WP_163833020.1, 237 aa), G4Y78_RS14090 (WP_163833623.1, 199 aa), G4Y78_RS16560 (WP_163834079.1, 661 aa), G4Y78_RS24555 (WP_163835513.1, 314 aa), G4Y78_RS26860 (WP_163836035.1, 258 aa)
  a 3-(all-trans-polyprenyl)benzene-1,2-diol + S-adenosyl-L-methionine = a 2-methoxy-6-(all-trans-polyprenyl)phenol + S-adenosyl-L-homocysteine + H(+)
- COQ7, Demethoxyubiquinone hydroxylase (COG2941; EC 1.14.99.60): G4Y78_RS07275 (WP_163832407.1, 216 aa)
  a 5-methoxy-2-methyl-3-(all-trans-polyprenyl)benzene-1,4-diol + AH2 + O2 = a 3-demethylubiquinol + A + H2O
Not found in this genome: COQ4 (COG5031)
